# Vesicle trafficking > ER export trafficking > vesicle tethering > TRAPP-I tethering complex > component TRAPPC2/TRS20

Organism: Solanum tuberosum
Source: MapMan bin assignment (PLAZA 5.0)

Genes assigned to this bin (2):
- LOC102593712 (trafficking protein particle complex subunit 2)
- PGSC0003DMG401028512

Identifier: 22.1.3.1.2
Parent bin: Vesicle trafficking > ER export trafficking > vesicle tethering > TRAPP-I tethering complex
